Organism: Drosophila melanogaster
Source: FlyCyc (gene list; steps from MetaCyc) (computationally predicted pathway/genome database)

Reaction steps:
1. tRNAAsn + L-aspartate + ATP => an L-aspartyl-[tRNAAsn] + diphosphate + AMP (EC 6.1.1.23)
2. ATP + an L-aspartyl-[tRNAAsn] => ADP + a 4-phosphooxy-L-aspartyl-[tRNAAsn]
3. L-glutamine + H2O => L-glutamate + ammonia + H+ (EC 3.5.1.38, 3.5.1.2)
4. a 4-phosphooxy-L-aspartyl-[tRNAAsn] + ammonium => an L-asparaginyl-[tRNAAsn] + phosphate + H+
   follows step 2

The pathway described above is: asparaginyl-tRNAasn biosynthesis via transamidation

Identifier: PWY490-4
Synonyms: L-asparaginyl-tRNAasn biosynthesis via transamidation
Pathway class: L-asparagine Biosynthesis; Aminoacyl-tRNA Charging
Expected taxonomic range: Archaea; Bacteria
Key reactions: aspartyl-tRNAAsn amidotransferase [multifunctional]; aspartyl-tRNAAsn amidotransferase [multifunctional]
